Organism: Burkholderia puraquae. Proteins placed by automatic annotation (unreviewed entries).

Sub-pathway: (S)-dihydroorotate from bicarbonate
Step 1 of 3: carbamoyl-phosphate synthase (glutamine-hydrolyzing) (EC 6.3.5.5); glutaminase (EC 3.5.1.2). Genes: carA (B7G54_19095, A0A1X1PF92)
  hydrogencarbonate + L-glutamine + 2 ATP + H2O = carbamoyl phosphate + L-glutamate + 2 ADP + phosphate + 2 H(+) [RHEA:18633]
  L-glutamine + H2O = L-glutamate + NH4(+) [RHEA:15889]
Step 1 of 3: carbamoyl-phosphate synthase (glutamine-hydrolyzing) (EC 6.3.5.5); carbamoyl-phosphate synthase (ammonia) (EC 6.3.4.16). Genes: carB (B7G54_19105, A0A1X1PF19)
  hydrogencarbonate + L-glutamine + 2 ATP + H2O = carbamoyl phosphate + L-glutamate + 2 ADP + phosphate + 2 H(+) [RHEA:18633]
  hydrogencarbonate + NH4(+) + 2 ATP = carbamoyl phosphate + 2 ADP + phosphate + 2 H(+) [RHEA:18029]
Step 2 of 3: aspartate carbamoyltransferase (EC 2.1.3.2). Genes: pyrB (B7G54_14000, A0A1X1PH63), B7G54_07485 (A0A1X1PKL4)
  carbamoyl phosphate + L-aspartate = N-carbamoyl-L-aspartate + phosphate + H(+) [RHEA:20013]
Step 3 of 3: dihydroorotase (EC 3.5.2.3). Genes: pyrC (B7G54_26205, A0A1X1PAV7)
  (S)-dihydroorotate + H2O = N-carbamoyl-L-aspartate + H(+) [RHEA:24296]

Sub-pathway: orotate from (S)-dihydroorotate (quinone route)
Step 1 of 1: dihydroorotate dehydrogenase (quinone) (EC 1.3.5.2). Genes: pyrD (B7G54_09840, A0A1X1PJB9)
  (S)-dihydroorotate + a quinone = orotate + a quinol [RHEA:30187]

Sub-pathway: UMP from orotate
Step 1 of 2: orotate phosphoribosyltransferase (EC 2.4.2.10). Genes: pyrE (B7G54_35905, A0A1X1P5Y1)
  orotidine 5'-phosphate + diphosphate = orotate + 5-phospho-alpha-D-ribose 1-diphosphate [RHEA:10380]
Step 2 of 2: orotidine-5'-phosphate decarboxylase (EC 4.1.1.23). Genes: pyrF (B7G54_29480, A0A1X1P991)
  orotidine 5'-phosphate + H(+) = UMP + CO2 [RHEA:11596]

Not placed at a step:
Member. Genes: pyrD (B7G54_35435, A0A1X1P677)
  (S)-dihydroorotate + A = orotate + AH2 [RHEA:18073]

Pathway: UMP biosynthesis via de novo pathway (pyrimidine metabolism) in Burkholderia puraquae.
